Organism: Oryza officinalis

Inferred computationally, by protein orthology, from the curated rice pathway; names of forms and residue numbers follow that pathway's proteins.

Steps (the source gives no order):

1. Formation of L-Gln from L-Glu in cytosol
Equation: NH3 + ATP + L-Glu -> ADP + L-Gln + Pi
Takes place in: cytosol
Catalyst: OfLcomp598_c0_seq1, glutamine synthetase activity (EC 6.3.1.2)
Where:
  L-Glu = L-glutamate(1-)
  L-Gln = L-glutamine zwitterion
Leads on, in another pathway, to: L-glutamine+2-oxaloglutarate+ 2 reduced ferredoxins->2 L-glutamate+2 oxidized ferredoxins; glutamate synthesis (NADH dependent) plastidic

2. nitrate reductase (NADH)
Equation: H+ + NADH + NO3- -> H2O + NAD+ + Nitrite
Takes place in: cytosol
Catalyst: Homologues of nitrate reductase (LOC_OS02G53130), nitrate reductase (NADH) activity (EC 1.7.1.1)
Where:
  NO3- = nitrate
  Homologues of nitrate reductase (LOC_OS02G53130) = any of OfLcomp3001_c0_seq1, OfLcomp59008_c0_seq1, OfLcomp104761_c0_seq1

Genes (4): OfLcomp104761_c0_seq1, OfLcomp3001_c0_seq1, OfLcomp59008_c0_seq1, OfLcomp598_c0_seq1

Pathway: Nitrate assimilation
Plant Reactome R-OOF-1119291; GO: nitrate assimilation (GO:0042128)

Parent pathway: Inorganic nutrients metabolism